Organism: Kribbella albertanoniae. Proteins placed by automatic annotation (unreviewed entries).

Member: diacylglycerol O-acyltransferase (EC 2.3.1.20). Genes: E1261_23015 (A0A4R4PUN0), E1261_10010 (A0A4R4Q915)
  an acyl-CoA + a 1,2-diacyl-sn-glycerol = a triacyl-sn-glycerol + CoA [RHEA:10868]

Pathway: triacylglycerol biosynthesis (glycerolipid metabolism) in Kribbella albertanoniae.
